Menaquinone biosynthesis in Tannerella forsythia 92A2

Genome GCF_000238215.1 (Bacteroidota); 8 of 12 orthologous groups present.

- MenF, Isochorismate synthase (COG1169; EC 5.4.4.2): BFO_RS08495 (WP_244262900.1, 381 aa), BFO_RS13210 (WP_014226287.1, 383 aa)
  chorismate = isochorismate
- MenD, 2-succinyl-5-enolpyruvyl-6-hydroxy-3-cyclohexene-1-carboxylate synthase (COG1165; EC 2.2.1.9): BFO_RS08500 (WP_244262901.1, 578 aa)
  isochorismate + 2-oxoglutarate + H(+) = 5-enolpyruvoyl-6-hydroxy-2-succinyl-cyclohex-3-ene-1-carboxylate + CO2
- MenH, 2-succinyl-6-hydroxy-2,4-cyclohexadiene-1-carboxylate synthase (COG0596; EC 4.2.99.20): BFO_RS04880 (WP_041590682.1, 302 aa)
  5-enolpyruvoyl-6-hydroxy-2-succinyl-cyclohex-3-ene-1-carboxylate = (1R,6R)-6-hydroxy-2-succinyl-cyclohexa-2,4-diene-1-carboxylate + pyruvate
- MenE/FadK, O-succinylbenzoic acid-CoA ligase (COG0318; EC 6.2.1.26): BFO_RS08515 (WP_014225284.1, 349 aa), BFO_RS13190 (WP_014226286.1, 353 aa)
  2-succinylbenzoate + ATP + CoA = 2-succinylbenzoyl-CoA + AMP + diphosphate
- MenB, 1,4-dihydroxy-2-naphthoyl-CoA synthase (COG0447; EC 4.1.3.36): BFO_RS08505 (WP_014225282.1, 274 aa)
  2-succinylbenzoyl-CoA + H(+) = 1,4-dihydroxy-2-naphthoyl-CoA + H2O
- FadM, 1,4-dihydroxy-2-naphthoyl-CoA hydrolase (COG0824; EC 3.1.2.28): BFO_RS03535 (WP_014224233.1, 130 aa), BFO_RS05680 (WP_014224682.1, 141 aa)
  1,4-dihydroxy-2-naphthoyl-CoA + H2O = 1,4-dihydroxy-2-naphthoate + CoA + H(+)
- MenA, 1,4-dihydroxy-2-naphthoate polyprenyltransferase (COG1575; EC 2.5.1.74): BFO_RS12840 (WP_014226212.1, 292 aa)
  an all-trans-polyprenyl diphosphate + 1,4-dihydroxy-2-naphthoate + H(+) = a 2-demethylmenaquinol + CO2 + diphosphate
- MtnN, Futalosine hydrolase (COG0775; EC 3.2.2.26): BFO_RS03085 (WP_014224136.1, 414 aa), BFO_RS11940 (WP_041591356.1, 258 aa)
  futalosine + H2O = dehypoxanthine futalosine + hypoxanthine
Not found in this genome: MenC (COG1441), MqnA (COG1427), Add (COG1816), MqnD (COG2107)
